# Glycosaminoglycan degradation - Scylla paramamosain (green mud crab)
KEGG pathway sprm00531
Organism: Scylla paramamosain (green mud crab) (Eukaryotes > Animals > other Arthropods > Crustaceans)
Derived from the reference map by orthology, which does not show that the pathway is active here.
Only part of this genome's gene assignments is listed here.
Class: Metabolism > Glycan biosynthesis and metabolism

## Heparan sulfate degradation (module M00078, complete in this genome)
1) Heparan sulfate <=> (GlcA)2 (GlcN)1 (GlcNAc)1 (LIdoA)1 (S)4. Heparan sulfate + H2O <=> Heparan sulfate + G13034 (R07811, EC 3.2.1.166). Catalysed by heparanase: 135109261.
2) (GlcA)2 (GlcN)1 (GlcNAc)1 (LIdoA)1 (S)4 => (GlcA)2 (GlcN)1 (GlcNAc)1 (LIdoA)1 (S)3. G13034 + H2O <=> G13035 + Sulfate (R07812, EC 3.1.6.13). Catalysed by iduronate 2-sulfatase: Ids (135109125).
3) (GlcA)2 (GlcN)1 (GlcNAc)1 (LIdoA)1 (S)3 => (GlcA)2 (GlcN)1 (GlcNAc)1 (S)3. G13035 + H2O <=> G13036 + L-Iduronic acid (R07813, EC 3.2.1.76). Catalysed by L-iduronidase: 135107702.
4) (GlcA)2 (GlcN)1 (GlcNAc)1 (S)3 => (GlcA)2 (GlcN)1 (GlcNAc)1 (S)2. G13036 + H2O <=> G13037 + Sulfate (R07814, EC 3.10.1.1). Catalysed by N-sulfoglucosamine sulfohydrolase: Sgsh (135102446).
5) (GlcA)2 (GlcN)1 (GlcNAc)1 (S)2 => (GlcA)2 (GlcNAc)2 (S)2. Reaction R07815.
6) (GlcA)2 (GlcNAc)2 (S)2 => (GlcA)2 (GlcNAc)1 (S)2. G13038 + H2O <=> G13039 + N-Acetyl-D-glucosamine (R07816, EC 3.2.1.50). Catalysed by alpha-N-acetylglucosaminidase: Naglu (135105286).
7) (GlcA)2 (GlcNAc)1 (S)2 => (GlcA)2 (GlcNAc)1 (S)1. Reaction R07817.
8) (GlcA)2 (GlcNAc)1 (S)1 => (GlcA)1 (GlcNAc)1 (S)1. G13040 + H2O <=> G09660 + D-Glucuronate (R07818, EC 3.2.1.31). Catalysed by beta-glucuronidase: 135093034.
9) (GlcA)1 (GlcNAc)1 (S)1 => (GlcA)1 (GlcNAc)1. G09660 + H2O <=> G02632 + Sulfate (R07819, EC 3.1.6.14). Catalysed by N-acetylglucosamine-6-sulfatase: 135103713.

## Dermatan sulfate degradation (module M00076, partly present)
1) Dermatan sulfate => (GalNAc)2 (GlcA)1 (LIdoA)1 (S)3. Reaction R07820.
2) (GalNAc)2 (GlcA)1 (LIdoA)1 (S)3 => (GalNAc)2 (GlcA)1 (LIdoA)1 (S)2. G13041 + H2O <=> G13042 + Sulfate (R07821, EC 3.1.6.13). Catalysed by iduronate 2-sulfatase: Ids.
3) (GalNAc)2 (GlcA)1 (LIdoA)1 (S)2 => (GalNAc)2 (GlcA)1 (S)2. G13042 + H2O <=> G12336 + L-Iduronic acid (R07822, EC 3.2.1.76). Catalysed by L-iduronidase: 135107702.
4) (GalNAc)2 (GlcA)1 (S)2 => (GalNAc)2 (GlcA)1 (S)1. Reaction R07823.
5) (GalNAc)2 (GlcA)1 (S)1 => DWA-2. G13043 + H2O <=> DWA-2 + N-Acetylgalactosamine (R07824, EC 3.2.1.35). Catalysed by hyaluronoglucosaminidase: 135115506.

## Further reactions
* (Gal)2 (GlcNAc)2 (S)3 => (Gal)2 (GlcNAc)2 (S)2. G01945 + H2O <=> G01977 + Sulfate (R07806, EC 3.1.6.4). Catalysed by N-acetylgalactosamine-6-sulfatase: 135112035.
* (Gal)1 (GlcNAc)2 (S)2 => (Gal)1 (GlcNAc)2 (S)1. G13073 + H2O <=> G13074 + Sulfate (R07808, EC 3.1.6.14). Catalysed by N-acetylglucosamine-6-sulfatase: 135103713.
* (GalNAc)2 (GlcA)1 (S)2 => DWA-2. G12336 + H2O <=> DWA-2 + N-Acetylgalactosamine 4-sulfate (R07825, EC 3.2.1.35). Catalysed by hyaluronoglucosaminidase: 135115506.
* Hyaluronic acid => (GlcA)2 (GlcNAc)2. Hyaluronic acid + H2O <=> Hyaluronic acid + G00526 (R10905, EC 3.2.1.35). Catalysed by hyaluronoglucosaminidase: 135115506.
* (GlcA)2 (GlcNAc)2 => (GlcA)1 (GlcNAc)2. G00526 + H2O <=> G00711 + D-Glucuronate (R10830, EC 3.2.1.31). Catalysed by beta-glucuronidase: 135093034.

## Modules complete in this genome
* Heparan sulfate degradation (M00078)
* Keratan sulfate degradation (M00079)
